Pathway: Nitrogen metabolism - Halanaeroarchaeum sp. HSR-CO
KEGG pathway hahs00910
Organism: Halanaeroarchaeum sp. HSR-CO (Prokaryotes > Archaea > Methanobacteriota > Halanaeroarchaeum)
Projected from a reference pathway through KEGG orthologs, so not all of it need apply to this organism.
Class: Metabolism > Energy metabolism

The biological process of the nitrogen cycle is a complex interplay among different microorganisms catalyzing different reactions, where nitrogen is found in various oxidation states ranging from +5 in nitrate to -3 in ammonia. The core nitrogen cycle involves four reduction pathways and two oxidation pathways. Nitrogen fixation is the process of reducing atmospheric molecular nitrogen to ammonia, a biologically useful reduced form incorporated into amino acids and other vital compounds. The ability of fixing atmospheric nitrogen by the nitrogenase enzyme complex is present in restricted prokaryotes (diazotrophs). The other reduction pathways are assimilatory nitrate reduction and dissimilatory nitrate reduction both for conversion to ammonia, and denitrification. Denitrification is a respiration in which nitrate or nitrite is reduced as a terminal electron acceptor under low oxygen or anoxic conditions, producing gaseous nitrogen compounds (N2, NO and N2O) to the atmosphere. The two oxidation pathways are nitrification and anaerobic ammonium oxidation (anammox). Nitrification is the oxidation of ammonia (NH3) with oxygen into nitrite followed by the oxidation of nitrite into nitrate. The first step is performed by ammonia-oxidizing microorganisms (e.g., Nitrosomonas and Nitrosococcus) and the second step by nitrite-oxidizing microorganisms (e.g., Nitrobacter). Anammox is a biochemical process of oxidizing ammonium (NH4+) into dinitrogen gas (N2) using nitrite as an electron acceptor. It occurs in the anammoxosome, a membrane bound compartment inside the cytoplasm, of anammox bacteria (e.g., Planctomycetes).

Reactions:
* Nitrate <=> Nitrite. Nitrite + Acceptor + H2O <=> Nitrate + Reduced acceptor (R00798, EC 1.7.99.-). Catalysed by nitrate reductase / nitrite oxidoreductase, alpha subunit: narG (HSRCO_2274); nitrate reductase / nitrite oxidoreductase, beta subunit: narY (HSRCO_2275).
* Nitrate => Nitrite. Nitrate + Hydroquinone <=> Nitrite + Quinone + H2O (R09497, EC 1.7.5.1). Catalysed by nitrate reductase / nitrite oxidoreductase, alpha subunit: narG; nitrate reductase / nitrite oxidoreductase, beta subunit: narY.
* Carbamoyl phosphate => Carbamate. ATP + Carbamate <=> ADP + Carbamoyl phosphate (R01395, EC 2.7.2.2). Catalysed by carbamate kinase: arcC (HSRCO_1177).
* Ammonia => L-Glutamine. ATP + L-Glutamate + Ammonia <=> ADP + Orthophosphate + L-Glutamine (R00253, EC 6.3.1.2). Catalysed by glutamine synthetase: glnA (HSRCO_1899), glnA2 (HSRCO_2662).
* L-Glutamine => L-Glutamate. 2 L-Glutamate + 2 Oxidized ferredoxin <=> L-Glutamine + 2-Oxoglutarate + 2 Reduced ferredoxin + 2 H+ (R00021, EC 1.4.7.1). Catalysed by glutamate synthase (ferredoxin): gltB (HSRCO_1051).
* L-Glutamate <=> Ammonia. L-Glutamate + NAD+ + H2O <=> 2-Oxoglutarate + Ammonia + NADH + H+ (R00243, EC 1.4.1.3). Catalysed by glutamate dehydrogenase (NAD(P)+): gdhA (HSRCO_0826), gdhA2 (HSRCO_1308), gdhA3 (HSRCO_2372).
* L-Glutamate <=> Ammonia. L-Glutamate + NADP+ + H2O <=> 2-Oxoglutarate + Ammonia + NADPH + H+ (R00248, EC 1.4.1.3). Catalysed by glutamate dehydrogenase (NAD(P)+): gdhA, gdhA2, gdhA3.
* CO2 => HCO3-. HCO3- + H+ <=> CO2 + H2O (R10092, EC 4.2.1.1). Catalysed by carbonic anhydrase: cynT (HSRCO_0689).

Compounds on the reference map, across all species:
Oxygen; CO2; Ammonia; L-Glutamate; Formate; L-Glutamine; Nitrite; Carbamoyl phosphate; Hydroxylamine; Nitrate; HCO3-; Formamide; Nitric oxide; Nitrogen; Nitrile; Nitrous oxide; Cyanate; Carbamate; Hydrazine; Nitroalkane

Related pathways:
* Arginine biosynthesis; Alanine, aspartate and glutamate metabolism; Cyanoamino acid metabolism; Glyoxylate and dicarboxylate metabolism; Methane metabolism; Other carbon fixation pathways
